MAPK signaling pathway - fly - Corticium candelabrum
KEGG pathway cclm04013
Organism: Corticium candelabrum (Eukaryotes > Animals > other Metazoa > Poriferans)
Derived from the reference map by orthology, which does not show that the pathway is active here.
Only part of this genome's gene assignments is listed here.
Class: Environmental Information Processing > Signal transduction

Interactions and regulation (reference wiring, genes placed by orthology)
- 134187053 [ROS1] activates 134182297 [PTPN11].
- 134189868 [PPP2C] dephosphorylates 134195544 [BRAF].
- 134195544 [BRAF] phosphorylates 134192601 [MAP2K1].
- 134192601 [MAP2K1] phosphorylates 134197020 [ERK].
- 134197020 [ERK] inhibits 134192335 [GRO] by phosphorylation.
- 134192335 [GRO] represses expression of 134176825 [HKB].
- 134188958 [IPO7] activates 134197020 [ERK].
- 134188687 [SIAH1] binds 134196163 [TBL1].
- 134188687 [SIAH1] activates 134192250 [UBE2D].
- 134183087 [FRK] phosphorylates 134178211 [DOK2].
- 134178211 [DOK2] activates 134196532 [SHARK].
- 134189716 [TEC] phosphorylates 134178211 [DOK2].
- 134190904 [RAW] inhibits 134179407 [JUN]/134185645 [JUN].
- 134196578 [RAC1] activates 134179558 [MAP3K9].
- 134179866 [PPM1B] inhibits 134179558 [MAP3K9] and 134186420 [MAP3K7] by dephosphorylation.
- 134179280 [STRN1_3_4] binds 134179407 [JUN]/134185645 [JUN].
- 134195240 [ATF2] induces expression of 134179827 [DUOX].
- 134192580 [MEF2A] induces expression of 134193988 [SOD2].

Genes
- 134179452: son of sevenless [K03099]
- 134191750: Ras GTPase-activating protein 1 [K04352]
- 134193757: epidermal growth factor receptor [K04361; EC 2.7.10.1]
- 134195544: B-Raf proto-oncogene serine/threonine-protein kinase [K04365; EC 2.7.11.1]
- 134192601: mitogen-activated protein kinase kinase 1 [K04368; EC 2.7.12.2]
- 134197020: mitogen-activated protein kinase 1-like [K04371; EC 2.7.11.24]
- 134189868: serine/threonine-protein phosphatase 2A catalytic subunit [K04382; EC 3.1.3.16]
- 134196578: Ras-related C3 botulinum toxin substrate 1 [K04392]
- 134179558: mitogen-activated protein kinase kinase kinase 9 [K04417; EC 2.7.11.25]
- 134186700: mitogen-activated protein kinase kinase kinase 5 [K04426; EC 2.7.11.25]
- 134186420: mitogen-activated protein kinase kinase kinase 7 [K04427; EC 2.7.11.25]
- 134186648: mitogen-activated protein kinase kinase kinase 4 [K04428; EC 2.7.11.25]
- 134179407: transcription factor Jun-like [K04448]
- 134185645: transcription factor Jun-like [K04448]
- 134195240: cyclic AMP-dependent transcription factor ATF-2 [K04450]
- 134179866: protein phosphatase 1B [K04461; EC 3.1.3.16]
- 134192335: groucho [K04497]
- 134188687: E3 ubiquitin-protein ligase SIAH1 [K04506; EC 2.3.2.27]
- 134196163: transducin (beta)-like 1 [K04508]
- 134193988: superoxide dismutase [Mn]-like [K04564; EC 1.15.1.1]
- 134187053: proto-oncogene tyrosine-protein kinase ROS [K05088; EC 2.7.10.1]
- 134192250: ubiquitin-conjugating enzyme E2 D [K06689; EC 2.3.2.23]
- 134182297: tyrosine-protein phosphatase non-receptor type 11 [K07293; EC 3.1.3.48]
- 134189716: tyrosine-protein kinase Tec [K07364; EC 2.7.10.2]
- 134177858: ubiquitin carboxyl-terminal hydrolase CYLD [K08601; EC 3.4.19.12]
- 134183087: fyn-related kinase [K08892; EC 2.7.10.2]
- 134192580: MADS-box transcription enhancer factor 2A [K09260]
- 134184850: T-box protein 2 [K10176]
- 134176825: huckebein [K12379]
- 134179827: dual oxidase-like isoform X1 [K13411; EC 1.6.3.1, 1.11.1.-]
- 134180502: exportin-1 [K14290]
- 134196532: tyrosine-protein kinase shark [K17512; EC 2.7.10.2]
- 134179280: striatin 1/3/4 [K17608]
- 134188958: importin-7 [K20223]
- 134178211: docking protein 2 [K20234]
- 134190904: raw [K20235]
